Sphingolipid metabolism in Sodiomyces alkalinus F11

Class: Lipid metabolism. Proteins placed by automatic annotation (unreviewed entries).

Member: sphingolipid 4-desaturase (EC 1.14.19.17). Genes: SODALDRAFT_292295 (A0A3N2Q424)
  an N-acylsphinganine + 2 Fe(II)-[cytochrome b5] + O2 + 2 H(+) = an N-acylsphing-4-enine + 2 Fe(III)-[cytochrome b5] + 2 H2O [RHEA:46544]
Other members. Genes: SODALDRAFT_296323 (A0A3N2PTX7), SODALDRAFT_332457 (A0A3N2PWW7)
